L-tryptophan biosynthesis in Drepanopeziza brunnea f. sp. 'multigermtubi' MB_m1

Class: Amino-acid biosynthesis. Proteins placed by automatic annotation (unreviewed entries).

Sub-pathway: L-tryptophan from chorismate
Step 4 of 5: indole-3-glycerol-phosphate synthase (EC 4.1.1.48); phosphoribosylanthranilate isomerase (EC 5.3.1.24); anthranilate synthase (EC 4.1.3.27). Genes: MBM_07689 (K1WNU6)
  1-(2-carboxyphenylamino)-1-deoxy-D-ribulose 5-phosphate + H(+) = (1S,2R)-1-C-(indol-3-yl)glycerol 3-phosphate + CO2 + H2O [RHEA:23476]
  N-(5-phospho-beta-D-ribosyl)anthranilate = 1-(2-carboxyphenylamino)-1-deoxy-D-ribulose 5-phosphate [RHEA:21540]
  chorismate + L-glutamine = anthranilate + pyruvate + L-glutamate + H(+) [RHEA:21732]
Step 5 of 5: tryptophan synthase (EC 4.2.1.20). Genes: MBM_02667 (K1WP19)
  (1S,2R)-1-C-(indol-3-yl)glycerol 3-phosphate + L-serine = D-glyceraldehyde 3-phosphate + L-tryptophan + H2O [RHEA:10532]

Not placed at a step:
Other members. Genes: MBM_09088 (K1XK85)
